NAD(+) biosynthesis in Ruegeria intermedia

Class: Cofactor biosynthesis. Proteins placed by automatic annotation (unreviewed entries).

Sub-pathway: iminoaspartate from L-aspartate (oxidase route)
Step 1 of 1: L-aspartate oxidase (EC 1.4.3.16). Genes: SAMN05444279_11829 (A0A1M4Z6J7)
  L-aspartate + O2 = iminosuccinate + H2O2 [RHEA:25876]

Sub-pathway: nicotinate D-ribonucleotide from nicotinate
Step 1 of 1: nicotinate phosphoribosyltransferase (EC 6.3.4.21). Genes: pncB (SAMN05444279_101231, A0A1M4SQV3)
  5-phospho-alpha-D-ribose 1-diphosphate + nicotinate + ATP + H2O = nicotinate beta-D-ribonucleotide + ADP + phosphate + diphosphate [RHEA:36163]

Sub-pathway: quinolinate from L-kynurenine
Step 2 of 3: kynureninase (EC 3.7.1.3). Genes: kynU (SAMN05444279_103215, A0A1M4U723)
  3-hydroxy-L-kynurenine + H2O = 3-hydroxyanthranilate + L-alanine + H(+) [RHEA:25143]
  L-kynurenine + H2O = anthranilate + L-alanine + H(+) [RHEA:16813]

Sub-pathway: quinolinate from iminoaspartate
Step 1 of 1: quinolinate synthase (EC 2.5.1.72). Genes: nadA (SAMN05444279_11830, A0A1M4Z5G0)
  iminosuccinate + dihydroxyacetone phosphate = quinolinate + phosphate + 2 H2O + H(+) [RHEA:25888]

Sub-pathway: nicotinate D-ribonucleotide from quinolinate
Step 1 of 1: nicotinate-nucleotide diphosphorylase (carboxylating) (EC 2.4.2.19). Genes: SAMN05444279_11828 (A0A1M4Z585)
  nicotinate beta-D-ribonucleotide + CO2 + diphosphate = quinolinate + 5-phospho-alpha-D-ribose 1-diphosphate + 2 H(+) [RHEA:12733]

Sub-pathway: deamido-NAD(+) from nicotinate D-ribonucleotide
Step 1 of 1: nicotinate-nucleotide adenylyltransferase (EC 2.7.7.18). Genes: SAMN05444279_12835 (A0A1M5ATU0)
  nicotinate beta-D-ribonucleotide + ATP + H(+) = deamido-NAD(+) + diphosphate [RHEA:22860]

Sub-pathway: NAD(+) from deamido-NAD(+) (L-Gln route)
Step 1 of 1: NAD(+) synthase (glutamine-hydrolyzing) (EC 6.3.5.1). Genes: nadE (SAMN05444279_12822, A0A1M5AT50)
  deamido-NAD(+) + L-glutamine + ATP + H2O = L-glutamate + AMP + diphosphate + NAD(+) + H(+) [RHEA:24384]
